Fatty acid synthesis in Pseudomonas aeruginosa MPAO1 P2 (part 1 of 2)
Subsystem of AGORA2 Pseudomonas aeruginosa MPAO1 P2, a genome-scale metabolic model of Pseudomonas aeruginosa MPAO1 P2, version 2.01. It holds 143 reactions and 58 genes.
Reactions are grouped by the subsystem they have in other AGORA2 strains.

1. 2-methylpropionyl-ACPmalonyl-[acyl-carrier-protein] C-acyltransferase (decarboxylating) (3OAS2M3), EC 2.3.1.41
   2-methylpropionyl-ACP,isobutyryl-ACP + H+ + Malonyl-[acyl-carrier protein] => 4-methyl-3-oxo-pentanoyl-ACP + acyl carrier protein + CO2  (cytoplasm)
   Genes: O1Q_RS53185 and (O1Q_RS50255 or O1Q_RS58070)

2. 4-methyl-3-oxo-pentanoyl-ACPNADP+ oxidoreductase (3OAR4M5), EC 1.1.1.100
   4-methyl-3-oxo-pentanoyl-ACP + H+ + NADPH <=> 4-methyl-3-hydroxy-pentanoyl-ACP + NADP+  (cytoplasm)
   Genes: O1Q_RS43905 or O1Q_RS53175

3. 3-methylbutanoyl-ACPmalonyl-[acyl-carrier-protein] C-acyltransferase (decarboxylating) (3OAS3M4), EC 2.3.1.41
   3-methylbutanoyl-ACP,isovaleryl-ACP + H+ + Malonyl-[acyl-carrier protein] => 5-methyl-3-oxo-hexanoyl-ACP + acyl carrier protein + CO2  (cytoplasm)
   Genes: (O1Q_RS58070 or O1Q_RS50255) and O1Q_RS53185

4. 5-methyl-3-oxo-hexanoyl-ACPNADP+ oxidoreductase (3OAR5M6), EC 1.1.1.100
   5-methyl-3-oxo-hexanoyl-ACP + H+ + NADPH <=> 5-methyl-3-hydroxy-hexanoyl-ACP + NADP+  (cytoplasm)
   Genes: O1Q_RS43905 or O1Q_RS53175

5. 5-methyl-3-hydroxy-hexanoyl-ACP hydro-lyase (3HAD5M6), EC 4.2.1.59
   5-methyl-3-hydroxy-hexanoyl-ACP => 5-methyl-trans-hex-2-enoyl-ACP + H2O  (cytoplasm)

6. 5-methyl-trans-hex-2-enoyl-ACPNAD+ oxidoreductase (A-specific) (EAR5M6x), EC 1.3.1.9
   5-methyl-trans-hex-2-enoyl-ACP + H+ + NADH => 5-methyl-hexanoyl-ACP + NAD+  (cytoplasm)
   Genes: O1Q_RS42430

7. 5-methyl-hexanoyl-ACPmalonyl-[acyl-carrier-protein] C-acyltransferase (decarboxylating) (3OAS5M6), EC 2.3.1.41
   5-methyl-hexanoyl-ACP + H+ + Malonyl-[acyl-carrier protein] => 7-methyl-3-oxo-octanoyl-ACP + acyl carrier protein + CO2  (cytoplasm)
   Genes: O1Q_RS53185 and (O1Q_RS50255 or O1Q_RS58070)

8. 7-methyl-3-oxo-octanoyl-ACPNADP+ oxidoreductase (3OAR7M8), EC 1.1.1.100
   7-methyl-3-oxo-octanoyl-ACP + H+ + NADPH <=> 7-methyl-3-hydroxy-octanoyl-ACP + NADP+  (cytoplasm)
   Genes: O1Q_RS43905 or O1Q_RS53175

9. 7-methyl-3-hydroxy-octanoyl-ACP hydro-lyase (3HAD7M8), EC 4.2.1.59
   7-methyl-3-hydroxy-octanoyl-ACP => 7-methyl-trans-oct-2-enoyl-ACP + H2O  (cytoplasm)

10. 7-methyl-trans-oct-2-enoyl-ACPNAD+ oxidoreductase (A-specific) (EAR7M8x), EC 1.3.1.9
   7-methyl-trans-oct-2-enoyl-ACP + H+ + NADH => 7-methyl-octanoyl-ACP + NAD+  (cytoplasm)
   Genes: O1Q_RS42430

11. 7-methyl-octanoyl-ACPmalonyl-[acyl-carrier-protein] C-acyltransferase (decarboxylating) (3OAS7M8), EC 2.3.1.41
   7-methyl-octanoyl-ACP + H+ + Malonyl-[acyl-carrier protein] => 9-methyl-3-oxo-decanoyl-ACP + acyl carrier protein + CO2  (cytoplasm)
   Genes: (O1Q_RS58070 or O1Q_RS50255) and O1Q_RS53185

12. 9-methyl-3-oxo-decanoyl-ACPNADP+ oxidoreductase (3OAR9M10), EC 1.1.1.100
   9-methyl-3-oxo-decanoyl-ACP + H+ + NADPH <=> 9-methyl-3-hydroxy-decanoyl-ACP + NADP+  (cytoplasm)
   Genes: O1Q_RS53175 or O1Q_RS43905

13. 9-methyl-3-hydroxy-decanoyl-ACP hydro-lyase (3HAD9M10), EC 4.2.1.59
   9-methyl-3-hydroxy-decanoyl-ACP => 9-methyl-trans-dec-2-enoyl-ACP + H2O  (cytoplasm)

14. 9-methyl-trans-dec-2-enoyl-ACPNAD+ oxidoreductase (A-specific) (EAR9M10x), EC 1.3.1.9
   9-methyl-trans-dec-2-enoyl-ACP + H+ + NADH => 9-methyl-decanoyl-ACP + NAD+  (cytoplasm)
   Genes: O1Q_RS42430

15. 9-methyl-decanoyl-ACPmalonyl-[acyl-carrier-protein] C-acyltransferase (decarboxylating) (3OAS9M10), EC 2.3.1.41
   9-methyl-decanoyl-ACP + H+ + Malonyl-[acyl-carrier protein] => 11-methyl-3-oxo-dodecanoyl-ACP + acyl carrier protein + CO2  (cytoplasm)
   Genes: O1Q_RS53185 and (O1Q_RS58070 or O1Q_RS50255)

16. 11-methyl-3-oxo-dodecanoyl-ACPNADP+ oxidoreductase (3OAR11M12), EC 1.1.1.100
   11-methyl-3-oxo-dodecanoyl-ACP + H+ + NADPH <=> 11-methyl-3-hydroxy-dodecanoyl-ACP + NADP+  (cytoplasm)
   Genes: O1Q_RS53175 or O1Q_RS43905

17. 11-methyl-3-hydroxy-dodecanoyl-ACP hydro-lyase (3HAD11M12), EC 4.2.1.59
   11-methyl-3-hydroxy-dodecanoyl-ACP => 11-methyl-trans-dodec-2-enoyl-ACP + H2O  (cytoplasm)

18. 11-methyl-trans-dodec-2-enoyl-ACPNAD+ oxidoreductase (A-specific) (EAR11M12x), EC 1.3.1.9
   11-methyl-trans-dodec-2-enoyl-ACP + H+ + NADH => 11-methyl-dodecanoyl-ACP + NAD+  (cytoplasm)
   Genes: O1Q_RS42430

19. 11-methyl-dodecanoyl-ACPmalonyl-[acyl-carrier-protein] C-acyltransferase (decarboxylating) (3OAS11M12), EC 2.3.1.41
   11-methyl-dodecanoyl-ACP + H+ + Malonyl-[acyl-carrier protein] => 13-methyl-3-oxo-tetra-decanoyl-ACP + acyl carrier protein + CO2  (cytoplasm)
   Genes: (O1Q_RS50255 or O1Q_RS58070) and O1Q_RS53185

20. 13-methyl-3-oxo-tetra-decanoyl-ACPNADP+ oxidoreductase (3OAR13M14), EC 1.1.1.100
   13-methyl-3-oxo-tetra-decanoyl-ACP + H+ + NADPH <=> 13-methyl-3-hydroxy-tetra-decanoyl-ACP + NADP+  (cytoplasm)
   Genes: O1Q_RS53175 or O1Q_RS43905

21. 13-methyl-3-hydroxy-tetra-decanoyl-ACP hydro-lyase (3HAD13M14), EC 4.2.1.59
   13-methyl-3-hydroxy-tetra-decanoyl-ACP => 13-methyl-trans-tetra-dec-2-enoyl-ACP + H2O  (cytoplasm)

22. 13-methyl-trans-tetra-dec-2-enoyl-ACPNAD+ oxidoreductase (A-specific) (EAR13M14x), EC 1.3.1.9
   13-methyl-trans-tetra-dec-2-enoyl-ACP + H+ + NADH => 13-methyl-tetra-decanoyl-ACP + NAD+  (cytoplasm)
   Genes: O1Q_RS42430

23. 13-methyl-tetra-decanoyl-ACPmalonyl-[acyl-carrier-protein] C-acyltransferase (decarboxylating) (3OAS13M14), EC 2.3.1.41
   13-methyl-tetra-decanoyl-ACP + H+ + Malonyl-[acyl-carrier protein] => 15-methyl-3-oxo-hexa-decanoyl-ACP + acyl carrier protein + CO2  (cytoplasm)
   Genes: (O1Q_RS50255 or O1Q_RS58070) and O1Q_RS53185

24. 15-methyl-3-oxo-hexa-decanoyl-ACPNADP+ oxidoreductase (3OAR15M16), EC 1.1.1.100
   15-methyl-3-oxo-hexa-decanoyl-ACP + H+ + NADPH <=> 15-methyl-3-hydroxy-hexa-decanoyl-ACP + NADP+  (cytoplasm)
   Genes: O1Q_RS43905 or O1Q_RS53175

25. 15-methyl-3-hydroxy-hexa-decanoyl-ACP hydro-lyase (3HAD15M16), EC 4.2.1.59
   15-methyl-3-hydroxy-hexa-decanoyl-ACP => 15-methyl-trans-hexa-dec-2-enoyl-ACP + H2O  (cytoplasm)

26. 15-methyl-trans-hexa-dec-2-enoyl-ACPNAD+ oxidoreductase (A-specific) (EAR15M16x), EC 1.3.1.9
   15-methyl-trans-hexa-dec-2-enoyl-ACP + H+ + NADH => 15-methyl-hexa-decanoyl-ACP + NAD+  (cytoplasm)
   Genes: O1Q_RS42430

27. 4-methyl-3-oxo-hexanoyl-ACPmalonyl-[acyl-carrier-protein] C-acyltransferase (decarboxylating) (3OAS4M3O6), EC 2.3.1.41
   2-methylbutanoyl-ACP,2-methylbutyryl-ACP + H+ + Malonyl-[acyl-carrier protein] => 4-methyl-3-oxo-hexanoyl-ACP + acyl carrier protein + CO2  (cytoplasm)
   Genes: (O1Q_RS50255 or O1Q_RS58070) and O1Q_RS53185

28. 4-methyl-3-oxo-hexanoyl-ACPNADP+ oxidoreductase (3OAR4M6), EC 1.1.1.100
   4-methyl-3-oxo-hexanoyl-ACP + H+ + NADPH <=> 4-methyl-3-hydroxy-hexanoyl-ACP + NADP+  (cytoplasm)
   Genes: O1Q_RS53175 or O1Q_RS43905

29. 4-methyl-3-hydroxy-hexanoyl-ACP hydro-lyase (3HAD4M6), EC 4.2.1.59
   4-methyl-3-hydroxy-hexanoyl-ACP => 4-methyl-trans-hex-2-enoyl-ACP + H2O  (cytoplasm)

30. 4-methyl-trans-hex-2-enoyl-ACPNAD+ oxidoreductase (A-specific) (EAR4M6x), EC 1.3.1.9
   4-methyl-trans-hex-2-enoyl-ACP + H+ + NADH => 4-methyl-hexanoyl-ACP + NAD+  (cytoplasm)
   Genes: O1Q_RS42430

31. 4-methyl-hexanoyl-ACPmalonyl-[acyl-carrier-protein] C-acyltransferase (decarboxylating) (3OAS4M6), EC 2.3.1.41
   4-methyl-hexanoyl-ACP + H+ + Malonyl-[acyl-carrier protein] => 6-methyl-3-oxo-octanoyl-ACP + acyl carrier protein + CO2  (cytoplasm)
   Genes: O1Q_RS53185 and (O1Q_RS58070 or O1Q_RS50255)

32. 6-methyl-3-oxo-octanoyl-ACPNADP+ oxidoreductase (3OAR6M8), EC 1.1.1.100
   6-methyl-3-oxo-octanoyl-ACP + H+ + NADPH <=> 6-methyl-3-hydroxy-octanoyl-ACP + NADP+  (cytoplasm)
   Genes: O1Q_RS53175 or O1Q_RS43905

33. 6-methyl-3-hydroxy-octanoyl-ACP hydro-lyase (3HAD6M8), EC 4.2.1.59
   6-methyl-3-hydroxy-octanoyl-ACP => 6-methyl-trans-oct-2-enoyl-ACP + H2O  (cytoplasm)

34. 6-methyl-trans-oct-2-enoyl-ACPNAD+ oxidoreductase (A-specific) (EAR6M8x), EC 1.3.1.9
   6-methyl-trans-oct-2-enoyl-ACP + H+ + NADH => 6-methyl-octanoyl-ACP + NAD+  (cytoplasm)
   Genes: O1Q_RS42430

35. 6-methyl-octanoyl-ACPmalonyl-[acyl-carrier-protein] C-acyltransferase (decarboxylating) (3OAS6M8), EC 2.3.1.41
   6-methyl-octanoyl-ACP + H+ + Malonyl-[acyl-carrier protein] => 8-methyl-3-oxo-decanoyl-ACP + acyl carrier protein + CO2  (cytoplasm)
   Genes: (O1Q_RS58070 or O1Q_RS50255) and O1Q_RS53185

36. 8-methyl-3-oxo-decanoyl-ACPNADP+ oxidoreductase (3OAR8M10), EC 1.1.1.100
   8-methyl-3-oxo-decanoyl-ACP + H+ + NADPH <=> 8-methyl-3-hydroxy-decanoyl-ACP + NADP+  (cytoplasm)
   Genes: O1Q_RS43905 or O1Q_RS53175

37. 8-methyl-3-hydroxy-decanoyl-ACP hydro-lyase (3HAD8M10), EC 4.2.1.59
   8-methyl-3-hydroxy-decanoyl-ACP => 8-methyl-trans-dec-2-enoyl-ACP + H2O  (cytoplasm)

38. 8-methyl-trans-dec-2-enoyl-ACPNAD+ oxidoreductase (A-specific) (EAR8M10x), EC 1.3.1.9
   8-methyl-trans-dec-2-enoyl-ACP + H+ + NADH => 8-methyl-decanoyl-ACP + NAD+  (cytoplasm)
   Genes: O1Q_RS42430

39. 8-methyl-decanoyl-ACPmalonyl-[acyl-carrier-protein] C-acyltransferase (decarboxylating) (3OAS8M10), EC 2.3.1.41
   8-methyl-decanoyl-ACP + H+ + Malonyl-[acyl-carrier protein] => 10-methyl-3-oxo-dodecanoyl-ACP + acyl carrier protein + CO2  (cytoplasm)
   Genes: O1Q_RS53185 and (O1Q_RS50255 or O1Q_RS58070)

40. 10-methyl-3-oxo-dodecanoyl-ACPNADP+ oxidoreductase (3OAR10M12), EC 1.1.1.100
   10-methyl-3-oxo-dodecanoyl-ACP + H+ + NADPH <=> 10-methyl-3-hydroxy-dodecanoyl-ACP + NADP+  (cytoplasm)
   Genes: O1Q_RS43905 or O1Q_RS53175

41. 10-methyl-3-hydroxy-dodecanoyl-ACP hydro-lyase (3HAD10M12), EC 4.2.1.59
   10-methyl-3-hydroxy-dodecanoyl-ACP => 10-methyl-trans-dodec-2-enoyl-ACP + H2O  (cytoplasm)

42. 10-methyl-trans-dodec-2-enoyl-ACPNAD+ oxidoreductase (A-specific) (EAR10M12x), EC 1.3.1.9
   10-methyl-trans-dodec-2-enoyl-ACP + H+ + NADH => 10-methyl-dodecanoyl-ACP + NAD+  (cytoplasm)
   Genes: O1Q_RS42430

43. 10-methyl-dodecanoyl-ACPmalonyl-[acyl-carrier-protein] C-acyltransferase (decarboxylating) (3OAS10M12), EC 2.3.1.41
   10-methyl-dodecanoyl-ACP + H+ + Malonyl-[acyl-carrier protein] => 12-methyl-3-oxo-tetra-decanoyl-ACP + acyl carrier protein + CO2  (cytoplasm)
   Genes: (O1Q_RS50255 or O1Q_RS58070) and O1Q_RS53185

44. 12-methyl-3-oxo-tetra-decanoyl-ACPNADP+ oxidoreductase (3OAR12M14), EC 1.1.1.100
   12-methyl-3-oxo-tetra-decanoyl-ACP + H+ + NADPH <=> 12-methyl-3-hydroxy-tetra-decanoyl-ACP + NADP+  (cytoplasm)
   Genes: O1Q_RS53175 or O1Q_RS43905

45. 12-methyl-3-hydroxy-tetra-decanoyl-ACP hydro-lyase (3HAD12M14), EC 4.2.1.59
   12-methyl-3-hydroxy-tetra-decanoyl-ACP => 12-methyl-trans-tetra-dec-2-enoyl-ACP + H2O  (cytoplasm)

46. 12-methyl-trans-tetra-dec-2-enoyl-ACPNAD+ oxidoreductase (A-specific) (EAR12M14x), EC 1.3.1.9
   12-methyl-trans-tetra-dec-2-enoyl-ACP + H+ + NADH => 12-methyl-tetra-decanoyl-ACP + NAD+  (cytoplasm)
   Genes: O1Q_RS42430

47. 12-methyl-tetra-decanoyl-ACPmalonyl-[acyl-carrier-protein] C-acyltransferase (decarboxylating) (3OAS12M14), EC 2.3.1.41
   12-methyl-tetra-decanoyl-ACP + H+ + Malonyl-[acyl-carrier protein] => 14-methyl-3-oxo-hexa-decanoyl-ACP + acyl carrier protein + CO2  (cytoplasm)
   Genes: O1Q_RS53185 and (O1Q_RS58070 or O1Q_RS50255)

48. 14-methyl-3-oxo-hexa-decanoyl-ACPNADP+ oxidoreductase (3OAR14M16), EC 1.1.1.100
   14-methyl-3-oxo-hexa-decanoyl-ACP + H+ + NADPH <=> 14-methyl-3-hydroxy-hexa-decanoyl-ACP + NADP+  (cytoplasm)
   Genes: O1Q_RS53175 or O1Q_RS43905

49. 14-methyl-3-hydroxy-hexa-decanoyl-ACP hydro-lyase (3HAD14M16), EC 4.2.1.59
   14-methyl-3-hydroxy-hexa-decanoyl-ACP => 14-methyl-trans-hexa-dec-2-enoyl-ACP + H2O  (cytoplasm)

50. 14-methyl-trans-hexa-dec-2-enoyl-ACPNAD+ oxidoreductase (A-specific) (EAR14M16x), EC 1.3.1.9
   14-methyl-trans-hexa-dec-2-enoyl-ACP + H+ + NADH => 14-methyl-hexa-decanoyl-ACP + NAD+  (cytoplasm)
   Genes: O1Q_RS42430

51. acyl-CoA dehydrogeanse (hexanoyl-CoA), irreversible (ACOAD2fi)
   FAD + Hexanoyl-CoA (n-C6:0CoA) => FADH2 + trans-Hex-2-enoyl-CoA  (cytoplasm)
   Genes: O1Q_RS53455

52. 10-methyl-trans-undec-2-enoyl-ACPNAD+ oxidoreductase (A-specific) (EAR10M11x), EC 1.3.1.9
   10-methyl-trans-undec-2-enoyl-ACP + H+ + NADH => 10-methyl-undecanoyl-ACP + NAD+  (cytoplasm)
   Genes: O1Q_RS42430

53. 10-methyl-undecanoyl-ACPmalonyl-[acyl-carrier-protein] C-acyltransferase (decarboxylating) (3OAS10M11), EC 2.3.1.41
   10-methyl-undecanoyl-ACP + H+ + Malonyl-[acyl-carrier protein] => 12-methyl-3-oxo-tridecanoyl-ACP + acyl carrier protein + CO2  (cytoplasm)
   Genes: O1Q_RS53185 and (O1Q_RS50255 or O1Q_RS58070)

54. 12-methyl-3-oxo-tridecanoyl-ACPNADP+ oxidoreductase (3OAR12M13), EC 1.1.1.100
   12-methyl-3-oxo-tridecanoyl-ACP + H+ + NADPH <=> 12-methyl-3-hydroxy-tridecanoyl-ACP + NADP+  (cytoplasm)
   Genes: O1Q_RS53175 or O1Q_RS43905

55. 12-methyl-trans-tridec-2-enoyl-ACPNAD+ oxidoreductase (A-specific) (EAR12M13x), EC 1.3.1.9
   12-methyl-trans-tridec-2-enoyl-ACP + H+ + NADH => 12-methyl-tridecanoyl-ACP + NAD+  (cytoplasm)
   Genes: O1Q_RS42430

56. 12-methyl-tridecanoyl-ACPmalonyl-[acyl-carrier-protein] C-acyltransferase (decarboxylating) (3OAS12M13), EC 2.3.1.41
   12-methyl-tridecanoyl-ACP + H+ + Malonyl-[acyl-carrier protein] => 14-methyl-3-oxo-pentadecanoyl-ACP + acyl carrier protein + CO2  (cytoplasm)
   Genes: O1Q_RS53185 and (O1Q_RS58070 or O1Q_RS50255)

57. 14-methyl-3-oxo-pentadecanoyl-ACPNADP+ oxidoreductase (3OAR14M15), EC 1.1.1.100
   14-methyl-3-oxo-pentadecanoyl-ACP + H+ + NADPH <=> 14-methyl-3-hydroxy-pentadecanoyl-ACP + NADP+  (cytoplasm)
   Genes: O1Q_RS53175 or O1Q_RS43905

58. 14-methyl-trans-pentadec-2-enoyl-ACPNAD+ oxidoreductase (A-specific) (EAR14M15x), EC 1.3.1.9
   14-methyl-trans-pentadec-2-enoyl-ACP + H+ + NADH => 14-methyl-pentadecanoyl-ACP + NAD+  (cytoplasm)
   Genes: O1Q_RS42430

59. enoyl-[acyl-carrier-protein] reductase (NADH) (n-C16:0) (EAR160x), EC 1.3.1.9
   H+ + NADH + trans-Hexadec-2-enoyl-[acyl-carrier protein] => NAD+ + Palmitoyl-ACP (n-C16:0ACP)  (cytoplasm)
   Genes: O1Q_RS42430

60. 3-oxoacyl-[acyl-carrier-protein] synthase (n-C18:0) (3OAS180), EC 2.3.1.41
   H+ + Malonyl-[acyl-carrier protein] + Palmitoyl-ACP (n-C16:0ACP) => 3-Oxooctadecanoyl-[acyl-carrier protein] + acyl carrier protein + CO2  (cytoplasm)
   Genes: (O1Q_RS50255 or O1Q_RS58070) and O1Q_RS53185

61. 3-oxoacyl-[acyl-carrier-protein] reductase (n-C18:0) (3OAR180), EC 1.1.1.100
   3-Oxooctadecanoyl-[acyl-carrier protein] + H+ + NADPH <=> (R)-3-Hydroxyoctadecanoyl-[acyl-carrier protein] + NADP+  (cytoplasm)
   Genes: O1Q_RS43905 or O1Q_RS53175

62. 3-hydroxyacyl-[acyl-carrier-protein] dehydratase (n-C18:0) (3HAD180), EC 4.2.1.59
   (R)-3-Hydroxyoctadecanoyl-[acyl-carrier protein] => H2O + trans-octadec-2-enoyl-[acyl-carrier protein]  (cytoplasm)

63. enoyl-[acyl-carrier-protein] reductase (NADH) (n-C18:0) (EAR180x), EC 1.3.1.9
   H+ + NADH + trans-octadec-2-enoyl-[acyl-carrier protein] => NAD+ + Octadecanoyl-ACP (n-C18:0ACP)  (cytoplasm)
   Genes: O1Q_RS42430

64. 4-methyl-trans-pent-2-enoyl-ACPNAD+ oxidoreductase (A-specific) (EAR4M5x), EC 1.3.1.9
   4-methyl-trans-pent-2-enoyl-ACP + H+ + NADH => 4-methyl-pentanoyl-ACP + NAD+  (cytoplasm)
   Genes: O1Q_RS42430

65. 4-methyl-pentanoyl-ACPmalonyl-[acyl-carrier-protein] C-acyltransferase (decarboxylating) (3OAS4M5), EC 2.3.1.41
   4-methyl-pentanoyl-ACP + H+ + Malonyl-[acyl-carrier protein] => 6-methyl-3-oxo-heptanoyl-ACP + acyl carrier protein + CO2  (cytoplasm)
   Genes: O1Q_RS53185 and (O1Q_RS58070 or O1Q_RS50255)

66. 6-methyl-3-oxo-heptanoyl-ACPNADP+ oxidoreductase (3OAR6M7), EC 1.1.1.100
   6-methyl-3-oxo-heptanoyl-ACP + H+ + NADPH <=> 6-methyl-3-hydroxy-heptanoyl-ACP + NADP+  (cytoplasm)
   Genes: O1Q_RS53175 or O1Q_RS43905

67. 6-methyl-trans-hept-2-enoyl-ACPNAD+ oxidoreductase (A-specific) (EAR6M7x), EC 1.3.1.9
   6-methyl-trans-hept-2-enoyl-ACP + H+ + NADH => 6-methyl-heptanoyl-ACP + NAD+  (cytoplasm)
   Genes: O1Q_RS42430

68. 6-methyl-heptanoyl-ACPmalonyl-[acyl-carrier-protein] C-acyltransferase (decarboxylating) (3OAS6M7), EC 2.3.1.41
   6-methyl-heptanoyl-ACP + H+ + Malonyl-[acyl-carrier protein] => 8-methyl-3-oxo-nonanoyl-ACP + acyl carrier protein + CO2  (cytoplasm)
   Genes: O1Q_RS53185 and (O1Q_RS50255 or O1Q_RS58070)

69. 8-methyl-3-oxo-nonanoyl-ACPNADP+ oxidoreductase (3OAR8M9), EC 1.1.1.100
   8-methyl-3-oxo-nonanoyl-ACP + H+ + NADPH <=> 8-methyl-3-hydroxy-nonanoyl-ACP + NADP+  (cytoplasm)
   Genes: O1Q_RS53175 or O1Q_RS43905

70. 8-methyl-trans-non-2-enoyl-ACPNAD+ oxidoreductase (A-specific) (EAR8M9x), EC 1.3.1.9
   8-methyl-trans-non-2-enoyl-ACP + H+ + NADH => 8-methyl-nonanoyl-ACP + NAD+  (cytoplasm)
   Genes: O1Q_RS42430

71. 8-methyl-nonanoyl-ACPmalonyl-[acyl-carrier-protein] C-acyltransferase (decarboxylating) (3OAS8M9), EC 2.3.1.41
   8-methyl-nonanoyl-ACP + H+ + Malonyl-[acyl-carrier protein] => 10-methyl-3-oxo-undecanoyl-ACP + acyl carrier protein + CO2  (cytoplasm)
   Genes: O1Q_RS53185 and (O1Q_RS58070 or O1Q_RS50255)

72. 10-methyl-3-oxo-undecanoyl-ACPNADP+ oxidoreductase (3OAR10M11), EC 1.1.1.100
   10-methyl-3-oxo-undecanoyl-ACP + H+ + NADPH <=> 10-methyl-3-hydroxy-undecanoyl-ACP + NADP+  (cytoplasm)
   Genes: O1Q_RS43905 or O1Q_RS53175

73. 3-hydroxyacyl-CoA dehydratase (3-hydroxyisobutyryl-CoA) (ECOAH12), EC 4.2.1.17
   2-Methylprop-2-enoyl-CoA + H2O => (S)-3-Hydroxyisobutyryl-CoA  (cytoplasm)
   Genes: O1Q_RS31715 or WP_003104155.1 or WP_003087972.1 or WP_003114421.1 or WP_016562186.1 or O1Q_RS53125 or WP_003093932.1 or WP_003091874.1 or WP_003114532.1 or O1Q_RS56090 or O1Q_RS33790 or O1Q_RS32520 or WP_003085498.1 or WP_003087759.1 or O1Q_RS40610 or WP_003086299.1 or O1Q_RS56805 or O1Q_RS35915 or WP_003114169.1 or WP_003114596.1 or O1Q_RS35540 or WP_003086719.1

74. 2-Methylprop-2-enoyl-CoA (2-Methylbut-2-enoyl-CoA) (ECOAH9), EC 4.2.1.17
   2-methylcrotonoyl-CoA(4-) + H2O <=> (2S,3S)-3-hydroxy-2-methylbutanoyl-CoA(4-)  (cytoplasm)
   Genes: WP_003085498.1 or WP_003086299.1 or WP_003087759.1 or O1Q_RS40610 or O1Q_RS56805 or O1Q_RS35915 or WP_003114169.1 or WP_003114596.1 or O1Q_RS35540 or WP_003086719.1 or WP_003104155.1 or WP_003114421.1 or WP_003087972.1 or O1Q_RS53125 or WP_016562186.1 or WP_003091874.1 or WP_003093932.1 or WP_003114532.1 or O1Q_RS33790 or O1Q_RS56090 or O1Q_RS32520 or O1Q_RS31715 or O1Q_RS42045

75. 3-hydroxyacyl-CoA dehydrogenase (2-Methylacetoacetyl-CoA) (HACD9), EC 1.1.1.35
   (2S,3S)-3-hydroxy-2-methylbutanoyl-CoA(4-) + NAD+ <=> 2-methylacetoacetyl-CoA(4-) + H+ + NADH  (cytoplasm)
   Genes: ((WP_003114595.1 or O1Q_RS52455 or O1Q_RS39185 or WP_003113884.1 or O1Q_RS40610 or O1Q_RS42045 or O1Q_RS55460 or O1Q_RS35540 or WP_003100703.1 or WP_003102518.1 or WP_003114059.1) and (O1Q_RS31715 or O1Q_RS42045)) or WP_003114595.1 or O1Q_RS52455 or WP_003113884.1 or O1Q_RS42045 or O1Q_RS40610 or O1Q_RS39185 or WP_003100703.1 or O1Q_RS35540 or O1Q_RS55460 or WP_003102518.1 or WP_003114059.1

76. Fatty-Acid- Coenzyme A Ligase (Tetradecanoate) (FACOAL140i), EC 6.2.1.3
   ATP + CoA + tetradecanoate (n-C14:0) => AMP + Diphosphate + Tetradecanoyl-CoA (n-C14:0CoA)  (cytoplasm)
   Genes: O1Q_RS45035 or O1Q_RS48105 or O1Q_RS39170 or WP_003091643.1 or O1Q_RS45030 or O1Q_RS54015 or O1Q_RS34705 or O1Q_RS45070 or WP_003103012.1 or WP_003091644.1 or O1Q_RS48800

77. acyl-CoA dehydrogenase (tetradecanoyl-CoA) (ACOAD6f), EC 1.3.3.6, 1.3.8.7, 1.3.8.8
   FAD + Tetradecanoyl-CoA (n-C14:0CoA) <=> FADH2 + trans-Tetradec-2-enoyl-CoA  (cytoplasm)
   Genes: O1Q_RS53455

78. acyl-CoA dehydrogenase (tetradecanoyl-CoA), reversed (ACOAD6rev), EC 1.3.8.7, 1.3.8.8
   H+ + NADH + trans-Tetradec-2-enoyl-CoA => NAD+ + Tetradecanoyl-CoA (n-C14:0CoA)  (cytoplasm)
   Genes: O1Q_RS35730 or O1Q_RS36055 or O1Q_RS53875 or O1Q_RS38955 or O1Q_RS58890

79. 3-hydroxyacyl-CoA dehydratase (3-hydroxytetradecanoyl-CoA) (ECOAH6), EC 4.2.1.17
   (S)-3-Hydroxytetradecanoyl-CoA <=> H2O + trans-Tetradec-2-enoyl-CoA  (cytoplasm)
   Genes: WP_003086299.1 or WP_003087759.1 or O1Q_RS40610 or WP_003085498.1 or WP_003114169.1 or WP_003114596.1 or O1Q_RS35540 or O1Q_RS35915 or O1Q_RS56805 or WP_003086719.1 or WP_003114421.1 or WP_003087972.1 or WP_003104155.1 or O1Q_RS53125 or WP_016562186.1 or WP_003114532.1 or WP_003093932.1 or WP_003091874.1 or O1Q_RS32520 or O1Q_RS33790 or O1Q_RS56090